Organism: Trichoderma virens Gv29-8. Proteins placed by automatic annotation (unreviewed entries).

Member: glutamate synthase (NADH) (EC 1.4.1.14). Genes: TRIVIDRAFT_87581 (G9NAX7)
  2 L-glutamate + NAD(+) = L-glutamine + 2-oxoglutarate + NADH + H(+) [RHEA:13753]

Pathway: nitrogen metabolism (energy metabolism) in Trichoderma virens Gv29-8.
